Fructose and mannose metabolism in Faecalibacterium longum CLA-AA-H243
Subsystem of 2881271.3 (emmamglass/ProbioticsAndWomensHealth), a genome-scale metabolic model of Faecalibacterium longum CLA-AA-H243. It holds 13 reactions and 19 genes.
The model file names no subsystems; reactions are grouped by the subsystem or pathway that their identifiers have in BiGG, VMH, KEGG or MetaCyc, so a group may be only a fragment of its pathway.
Identifiers like fpr:FP2_08640 are KEGG genes, often of other species, which seem to stand in for this genome's matching genes.

1. ATP:D-fructose 6-phosphotransferase (rxn32658_c), EC 2.7.1.1, 2.7.1.4
   D-Fructose + ATP ⇌ ADP + H+ + 6-O-phosphonato-beta-D-fructofuranose  (cytosol)
   Genes: fpr:FP2_08640 or fpr:FP2_24710

2. D-mannose-6-phosphate aldose-ketose-isomerase (rxn32684_c), EC 5.3.1.8
   D-mannose-6-phosphate ⇌ 6-O-phosphonato-beta-D-fructofuranose  (cytosol)
   Genes: fpa:FPR_28550

3. Diphosphate:Beta-D-Fructose-6-Phosphate 1-Phosphotransferase (rxn15298_c), EC 2.7.1.90
   PPi + 6-O-phosphonato-beta-D-fructofuranose ⇌ Phosphate + H+ + 1,6-di-O-phosphonato-beta-D-fructofuranose  (cytosol)
   Genes: fpr:FP2_26310 or fpr:FP2_05420 or fpr:FP2_05410

4. Mannose-1-Phosphate Guanylyltransferase (rxn33633_c), EC 2.7.7.13
   D-Mannose1-phosphate + GTP → GDP-mannose + PPi  (cytosol)
   Genes: ful:C4N20_04100 or sgy:Sgly_1517 or efu:HMPREF0351_11943

5. GDP-D-mannose 4,6-dehydratase (rxn38114_c), EC 4.2.1.47
   GDP-mannose → GDP-4-dehydro-D-rhamnose + H2O  (cytosol)
   Genes: efu:HMPREF0351_11945

6. GDP-L-fucose synthase (rxn32399_c), EC 1.1.1.271
   NADPH + H+ + GDP-4-dehydro-D-rhamnose ⇌ GDP-L-fucose + NADP  (cytosol)
   Genes: pdi:BDI_2202

7. D-Allose-6-Phosphate Aldose-Ketose-Isomerase (rxn08113_c), EC 5.3.1.-
   D-Allose 6-phosphate ⇌ Allulose 6-phosphate  (cytosol)
   Genes: fpr:FP2_25820 or sde:Sde_0612

8. D-Mannose 6-phosphate 1,6-phosphomutase (rxn32754_c), EC 5.4.2.8
   D-Mannose1-phosphate ⇌ D-mannose-6-phosphate  (cytosol)
   Genes: sgy:Sgly_1517

9. L-fucose:NAD+ 1-oxidoreductase (rxn14044_c), EC 1.1.1.122
   L-Fucose + NAD ⇌ L-Fucono-1,5-lactone + NADH + H+  (cytosol)
   Genes: sit:TM1040_3390

10. Protein-N(pai)-phosphohistidine:sugar N(pai)-phosphotransferase (rxn06224_c), EC 2.7.1.69
   D-Mannitol + Protein N-pros-phosphohistidine ⇌ 1-O-phosphonato-D-mannitol + Protein histidine  (cytosol)
   Genes: dat:HRM2_08670

11. Protein-N(pai)-phosphohistidine:sugar N(pai)-phosphotransferase (rxn06348_c), EC 2.7.1.69
   D-Fructose + Protein N-pros-phosphohistidine ⇌ D-fructose-1-phosphate + Protein histidine  (cytosol)
   Genes: fpr:FP2_26730

12. D-Fructose 1-phosphate D-glyceraldehyde-3-phosphate-lyase (rxn38459_c), EC 4.1.2.13
   D-fructose-1-phosphate ⇌ Glycerone-phosphate + D-Glyceraldehyde  (cytosol)
   Genes: htl:HPTL_0834 or fpr:FP2_25510

13. Fructose-1-Phosphate Kinase (rxn30019_c), EC 2.7.1.56
   ATP + D-fructose-1-phosphate ⇌ ADP + H+ + D-fructose-1,6-bisphosphate  (cytosol)
   Genes: fpr:FP2_26720